3',5'-cyclic AMP degradation in Lipotes vexillifer

Class: Purine metabolism. Proteins placed by automatic annotation (unreviewed entries).

Sub-pathway: AMP from 3',5'-cyclic AMP
Step 1 of 1: 3',5'-cyclic-AMP phosphodiesterase (EC 3.1.4.53). Genes: PDE4D (A0A340WUY2), PDE4A (A0A340XGW3), PDE4C (A0A340XI69), PDE4B (A0A340XLI4), PDE8B (A0A340YEA1)
  3',5'-cyclic AMP + H2O = AMP + H(+) [RHEA:25277]

Not placed at a step:
Other members. Genes: LOC103090729 (A0A340YCD9)
